Phosphatidylethanolamine biosynthesis in Jeotgalibacillus proteolyticus

Class: Phospholipid metabolism. Proteins placed by automatic annotation (unreviewed entries).

Other members. Genes: C4B60_13305 (A0A2S5G9C5), C4B60_05330 (A0A2S5GEZ3)
